# Pentose and glucuronate interconversions - Ligilactobacillus salivarius CECT 5713
KEGG pathway lsi00040
Organism: Ligilactobacillus salivarius CECT 5713 (Prokaryotes > Bacteria > Bacilli > Ligilactobacillus)
Derived from the reference map by orthology, which does not show that the pathway is active here.
Class: Metabolism > Carbohydrate metabolism

## Reactions
* UDP-glucose <=> UDP-glucuronate. UDP-glucose + H2O + 2 NAD+ <=> UDP-glucuronate + 2 NADH + 2 H+ (R00286, EC 1.1.1.22). Catalysed by UDPglucose 6-dehydrogenase: ugd (HN6_00803).
* D-Glucose 1-phosphate => UDP-glucose. UTP + D-Glucose 1-phosphate <=> Diphosphate + UDP-glucose (R00289, EC 2.7.7.9). Catalysed by UTP--glucose-1-phosphate uridylyltransferase: galU (HN6_01053).
* L-Xylulose <=> L-Xylulose 1-phosphate. ATP + L-Xylulose <=> ADP + L-Xylulose 1-phosphate (R01902, EC 2.7.1.5). Catalysed by rhamnulokinase: rhaB (HN6_01529).
* L-Xylulose 1-phosphate <=> Glycerone phosphate + Glycolaldehyde (R01785, EC 4.1.2.19). Catalysed by rhamnulose-1-phosphate aldolase: araD (HN6_01531).
* D-Ribulose 5-phosphate <=> D-Xylulose 5-phosphate (R01529, EC 5.1.3.1). Catalysed by ribulose-phosphate 3-epimerase: rpe (HN6_01581), rpe (HN6_01671).
* D-Ribitol 5-phosphate <=> D-Ribulose 5-phosphate. D-Ribitol 5-phosphate + NADP+ <=> D-Ribulose 5-phosphate + NADPH + H+ (R01525, EC 1.1.1.405). Catalysed by ribitol-5-phosphate 2-dehydrogenase (NADP+): tdh (HN6_01675).

## Compounds on the reference map, across all species
Pyruvate; 2-Oxoglutarate; UDP-glucose; D-Glucose 1-phosphate; Glycerone phosphate; Glycerol; UDP-glucuronate; D-Xylose; D-Glucuronate; D-Ribulose 5-phosphate; 2-Dehydro-3-deoxy-D-gluconate; D-Arabinose; D-Xylulose 5-phosphate; L-Arabinose; Glycolaldehyde; D-Ribulose; D-Xylulose; L-Xylulose; D-Galacturonate; Xylitol; 2,5-Dioxopentanoate; Pectate; Ribitol; D-Lyxose; D-Xylonate; L-Ribulose; D-Mannonate; L-Arabitol; D-Tagaturonate; 3-Dehydro-L-gulonate; Pectin; CDP-ribitol; L-Gulonate; D-Altronate; D-Fructuronate; D-Ribitol 5-phosphate; L-Ribulose 5-phosphate; L-Lyxose; D-Arabitol; D-Xylonolactone; Digalacturonate; L-Glyceraldehyde; D-Xylono-1,4-lactone; beta-D-Glucuronoside; L-Xylulose 5-phosphate; 2-Dehydro-3-deoxy-D-xylonate; 5-Dehydro-4-deoxy-D-glucuronate; (4S)-4,6-Dihydroxy-2,5-dioxohexanoate; (4R,5S)-4,5,6-Trihydroxy-2,3-dioxohexanoate; D-Glucuronate 1-phosphate; L-Xylonate; L-Lyxonate; 4-(4-Deoxy-alpha-D-gluc-4-enuronosyl)-D-galacturonate; L-Xylulose 1-phosphate; 3-Dehydro-L-gulonate 6-phosphate; L-Galactonate; 2-Dehydro-3-deoxy-L-galactonate; D-Ribulose 1-phosphate; 4-Deoxy-L-threo-hex-4-enopyranuronate

## Related pathways
* Glycolysis / Gluconeogenesis; Citrate cycle (TCA cycle); Pentose phosphate pathway; Galactose metabolism; Ascorbate and aldarate metabolism; Amino sugar and nucleotide sugar metabolism; Glycerolipid metabolism; Inositol phosphate metabolism; Riboflavin metabolism
